A KEGG organism pathway
Organism: Sporolactobacillus terrae (Prokaryotes > Bacteria > Bacilli > Sporolactobacillus)
Genes are placed on KEGG's reference pathway by orthology. The organism may not use every step.

## Interactions and regulation (reference wiring, genes placed by orthology)
- Key: -> activation, -| inhibition, => induced expression, =| repressed expression, --- binding, -+- dissociation, ..> indirect effect, -/- lost interaction, ... state change.
- C0679_06825 [cheA] -> C0679_06775 [cheY]/C0679_12020 [cheY]; C0679_06820 [cheB] (phosphorylation)
- C0679_06820 [cheB] -> C0679_02900 [mcp] group (C0679_02900 [mcp], C0679_03255 [mcp], C0679_04360 [mcp], C0679_04365 [mcp], C0679_07810 [mcp]) (demethylation, inhibition)
- C0679_02900 [mcp] group -> the complex of C0679_06830 [cheW]/C0679_15560 [cheW] + C0679_06825 [cheA]
- C0679_06775 [cheY]/C0679_12020 [cheY] ..> the complex of C0679_06770 [fliN] + C0679_06765 [fliM] + C0679_06710 [fliG]
- C0679_06775 [cheY]/C0679_12020 [cheY] -+- C0679_06835 [cheC]/C0679_12015 [cheC]
- C0679_06835 [cheC]/C0679_12015 [cheC] --- C0679_06840 [cheD]
- C0679_06840 [cheD] -> C0679_02900 [mcp] group
- the complex of C0679_06770 [fliN] + C0679_06765 [fliM] + C0679_06710 [fliG] ..> the complex of C0679_04420 [motA] + C0679_04425 [motB]
- C0679_08200 [cheR] -> C0679_02900 [mcp] group (methylation, inhibition)
- C0679_06770 [fliN] -| C0679_06775 [cheY]/C0679_12020 [cheY] (dephosphorylation)

## Genes
- C0679_02900: methyl-accepting chemotaxis protein [K03406]
- C0679_03255: methyl-accepting chemotaxis protein [K03406]
- C0679_04360: HAMP domain-containing protein [K03406]
- C0679_04365: methyl-accepting chemotaxis protein [K03406]
- C0679_07810: methyl-accepting chemotaxis protein [K03406]
- C0679_06825: chemotaxis protein CheA [K03407; EC 2.7.13.3]
- C0679_06830: chemotaxis protein CheW [K03408]
- C0679_15560: hypothetical protein [K03408]
- C0679_06775: response regulator [K03413]
- C0679_12020: response regulator [K03413]
- C0679_06835: chemotaxis protein CheC [K03410]
- C0679_12015: chemotaxis protein CheC [K03410]
- C0679_06820: chemotaxis response regulator protein-glutamate methylesterase [K03412; EC 3.1.1.61, 3.5.1.44]
- C0679_06840: chemotaxis protein CheD [K03411; EC 3.5.1.44]
- C0679_08200: protein-glutamate O-methyltransferase CheR [K00575; EC 2.1.1.80]
- C0679_06710: flagellar motor switch protein FliG [K02410]
- C0679_06765: flagellar motor switch protein FliM [K02416]
- C0679_06770: flagellar motor switch phosphatase FliY [K02417]
- C0679_04420: motility protein A [K02556]
- C0679_04425: flagellar motor protein MotB [K02557]

The pathway described above: Bacterial chemotaxis - Sporolactobacillus terrae
KEGG pathway stea02030
Class: Cellular Processes > Cell motility
